Pyridoxal 5'-phosphate salvage in Brettanomyces naardenensis

Class: Cofactor metabolism. Proteins placed by automatic annotation (unreviewed entries).

Other members. Genes: BRENAR_LOCUS66 (A0A448YEK7)
